LPS lipid A biosynthesis in Pseudomonas viridiflava ICMP 13104

Class: Bacterial outer membrane biogenesis. Proteins placed by automatic annotation (unreviewed entries).

Member: glucosamine-1-phosphate N-acetyltransferase (EC 2.3.1.157); UDP-N-acetylglucosamine diphosphorylase (EC 2.7.7.23). Genes: glmU (AO067_04510, A0A0W0HS11)
  alpha-D-glucosamine 1-phosphate + acetyl-CoA = N-acetyl-alpha-D-glucosamine 1-phosphate + CoA + H(+) [RHEA:13725]
  N-acetyl-alpha-D-glucosamine 1-phosphate + UTP + H(+) = UDP-N-acetyl-alpha-D-glucosamine + diphosphate [RHEA:13509]
Member: UDP-3-O-(3-hydroxymyristoyl)glucosamine N-acyltransferase (EC 2.3.1.191). Genes: lpxD (AO067_23915, A0A0W0HS98)
  a UDP-3-O-[(3R)-3-hydroxyacyl]-alpha-D-glucosamine + a (3R)-hydroxyacyl-[ACP] = a UDP-2-N,3-O-bis[(3R)-3-hydroxyacyl]-alpha-D-glucosamine + holo-[ACP] + H(+) [RHEA:53836]
Member: lipid-A-disaccharide synthase (EC 2.4.1.182). Genes: lpxB (AO067_23930, A0A0W0HRP5)
  a lipid X + a UDP-2-N,3-O-bis[(3R)-3-hydroxyacyl]-alpha-D-glucosamine = a lipid A disaccharide + UDP + H(+) [RHEA:67828]
